Butanoate metabolism - Sphingomonas sanguinis
KEGG pathway ssag00650
Organism: Sphingomonas sanguinis (Prokaryotes > Bacteria > Alphaproteobacteria > Sphingomonas)
Genes are placed on KEGG's reference pathway by orthology. The organism may not use every step.
Class: Metabolism > Carbohydrate metabolism

[Reactions]
* Acetyl-CoA <=> Acetoacetyl-CoA. 2 Acetyl-CoA <=> CoA + Acetoacetyl-CoA (R00238, EC 2.3.1.9). Catalysed by acetyl-CoA C-acetyltransferase: KV697_08195, KV697_16545.
* Acetoacetate <=> (R)-3-Hydroxybutanoate. (R)-3-Hydroxybutanoate + NAD+ <=> Acetoacetate + NADH + H+ (R01361, EC 1.1.1.30). Catalysed by 3-hydroxybutyrate dehydrogenase: KV697_17320.
* Succinate semialdehyde => Succinate. Succinate semialdehyde + NAD+ + H2O <=> Succinate + NADH + H+ (R00713, EC 1.2.1.16). Catalysed by succinate-semialdehyde dehydrogenase / glutarate-semialdehyde dehydrogenase: KV697_03620.
* Succinate semialdehyde => Succinate. Succinate semialdehyde + NADP+ + H2O <=> Succinate + NADPH + H+ (R00714, EC 1.2.1.16, 1.2.1.79). Catalysed by succinate-semialdehyde dehydrogenase / glutarate-semialdehyde dehydrogenase: KV697_03620.
* Succinate <=> Fumarate. Quinone + Succinate <=> Hydroquinone + Fumarate (R02164, EC 1.3.5.1). Catalysed by succinate dehydrogenase flavoprotein subunit: sdhA (KV697_15675); succinate dehydrogenase iron-sulfur subunit: KV697_07835; succinate dehydrogenase cytochrome b subunit: sdhC (KV697_14005), sdhC (KV697_15685); succinate dehydrogenase membrane anchor subunit: sdhD (KV697_15680).
* Pyruvate => (S)-2-Acetolactate. (S)-2-Acetolactate + CO2 <=> 2 Pyruvate (R00226, EC 2.2.1.6). Catalysed by acetolactate synthase I/II/III large subunit: KV697_05430, KV697_18720; acetolactate synthase I/III small subunit: ilvN (KV697_05435).
* (R)-Acetoin <=> (R,R)-Butane-2,3-diol. (R,R)-Butane-2,3-diol + NAD+ <=> (R)-Acetoin + NADH + H+ (R02946, EC 1.1.1.4). Catalysed by (R,R)-butanediol dehydrogenase / meso-butanediol dehydrogenase / diacetyl reductase: KV697_17115.
* Diacetyl => (R)-Acetoin. (R)-Acetoin + NAD+ <=> Diacetyl + NADH + H+ (R02855, EC 1.1.1.303). Catalysed by (R,R)-butanediol dehydrogenase / meso-butanediol dehydrogenase / diacetyl reductase: KV697_17115.
* Diacetyl => (S)-Acetoin. Diacetyl + NADH + H+ <=> (S)-Acetoin + NAD+ (R09078, EC 1.1.1.304). Catalysed by meso-butanediol dehydrogenase / (S,S)-butanediol dehydrogenase / diacetyl reductase: KV697_04425.
* (S)-Acetoin <=> (S,S)-Butane-2,3-diol. (S,S)-Butane-2,3-diol + NAD+ <=> (S)-Acetoin + NADH + H+ (R03707, EC 1.1.1.76). Catalysed by meso-butanediol dehydrogenase / (S,S)-butanediol dehydrogenase / diacetyl reductase: KV697_04425.
* Crotonoyl-CoA <=> (S)-3-Hydroxybutanoyl-CoA. (S)-3-Hydroxybutanoyl-CoA <=> Crotonoyl-CoA + H2O (R03026, EC 4.2.1.17). Catalysed by enoyl-CoA hydratase: KV697_08215.
* (S)-3-Hydroxybutanoyl-CoA <=> Acetoacetyl-CoA. (S)-3-Hydroxybutanoyl-CoA + NAD+ <=> Acetoacetyl-CoA + NADH + H+ (R01975, EC 1.1.1.35). Catalysed by 3-hydroxyacyl-CoA dehydrogenase: KV697_04590.
* (S)-3-Hydroxybutanoyl-CoA <=> Acetoacetyl-CoA. (S)-3-Hydroxybutanoyl-CoA + NADP+ <=> Acetoacetyl-CoA + NADPH + H+ (R01976, EC 1.1.1.157). Catalysed by 3-hydroxybutyryl-CoA dehydrogenase: KV697_12735.
* (R)-3-Hydroxybutanoyl-CoA <=> Acetoacetyl-CoA. (R)-3-Hydroxybutanoyl-CoA + NADP+ <=> Acetoacetyl-CoA + NADPH + H+ (R01977, EC 1.1.1.36). Catalysed by acetoacetyl-CoA reductase: phbB (KV697_14880).
* (R)-3-Hydroxybutanoyl-CoA <=> Poly-beta-hydroxybutyrate. n (R)-3-Hydroxybutanoyl-CoA <=> Poly-beta-hydroxybutyrate + n CoA (R04254, EC 2.3.1.304). Catalysed by poly[(R)-3-hydroxyalkanoate] polymerase subunit PhaC: KV697_08190, phaC (KV697_13105).
* Poly-beta-hydroxybutyrate <=> (R)-3-((R)-3-Hydroxybutanoyloxy)butanoate. Poly-beta-hydroxybutyrate + H2O <=> Poly[(R)-3-hydroxybutanoate]x + (R)-3-((R)-3-Hydroxybutanoyloxy)butanoate (R05118, EC 3.1.1.75). Catalysed by poly(3-hydroxybutyrate) depolymerase: phaZ (KV697_06530).
* Succinyl-CoA <=> Succinate. Succinyl-CoA + Acetate <=> Acetyl-CoA + Succinate (R10343, EC 2.8.3.18). Catalysed by succinyl-CoA:acetate CoA-transferase: KV697_11390.
* meso-2,3-Butanediol <=> (S)-Acetoin. meso-2,3-Butanediol + NAD+ <=> (S)-Acetoin + NADH + H+ (R10504, EC 1.1.1.-). Catalysed by (R,R)-butanediol dehydrogenase / meso-butanediol dehydrogenase / diacetyl reductase: KV697_17115.
* meso-2,3-Butanediol <=> (R)-Acetoin. meso-2,3-Butanediol + NAD+ <=> (R)-Acetoin + NADH + H+ (R10505, EC 1.1.1.-). Catalysed by meso-butanediol dehydrogenase / (S,S)-butanediol dehydrogenase / diacetyl reductase: KV697_04425.

[Other genes on the map]
* KV697_00095: CoA transferase subunit
* KV697_18725: CoA transferase subunit
* KV697_00090: 3-oxoacid CoA-transferase subunit
* KV697_18735: CoA transferase subunit
